# Starch and sucrose metabolism - Micromonospora terminaliae
KEGG pathway mtem00500
Organism: Micromonospora terminaliae (Prokaryotes > Bacteria > Actinomycetota > Micromonospora)
Derived from the reference map by orthology, which does not show that the pathway is active here.
Class: Metabolism > Carbohydrate metabolism

## Glycogen biosynthesis, glucose-1P => glycogen/starch (module M00854, complete in this genome)
1) D-Glucose 1-phosphate => UDP-glucose. UTP + D-Glucose 1-phosphate <=> Diphosphate + UDP-glucose (R00289, EC 2.7.7.9). Catalysed by UTP--glucose-1-phosphate uridylyltransferase: GCE86_29065.
2) UDP-glucose => Amylose. UDP-glucose + Amylose <=> UDP + Amylose (R00292, EC 2.4.1.11). Catalysed by glycogen synthase: GCE86_06285, GCE86_06475, GCE86_15310.
3) From the substrate of step 1: D-Glucose 1-phosphate => ADP-glucose. ATP + D-Glucose 1-phosphate <=> Diphosphate + ADP-glucose (R00948, EC 2.7.7.27). Catalysed by glucose-1-phosphate adenylyltransferase: glgC (GCE86_04045).
4) ADP-glucose => Amylose. Reaction R02421. No gene is listed for this step.
5) Amylose <=> Starch (R02110, EC 2.4.1.18). Catalysed by 1,4-alpha-glucan branching enzyme: glgB (GCE86_04030).

## Trehalose biosynthesis, D-glucose-1P => trehalose (module M00565, partly present)
1) D-Glucose 1-phosphate => ADP-glucose. Reaction R00948 (glgC), as in step 3 of module M00854.
2) ADP-glucose => Amylose. Reaction R02421. No gene is listed for this step.
3) Amylose => Starch. Reaction R02110 (glgB), as in step 5 of module M00854.
4) Starch => Maltodextrin. Starch + n H2O <=> (n+1) Maltodextrin (R11261, EC 3.2.1.68). Catalysed by isoamylase: glgX (GCE86_06480).
5) Maltodextrin <=> 1-alpha-D-[(1->4)-alpha-D-Glucosyl](n-1)-alpha-D-glucopyranoside (R01824, EC 5.4.99.15). Catalysed by (1->4)-alpha-D-glucan 1-alpha-D-glucosylmutase: treY (GCE86_06485).
6) 1-alpha-D-[(1->4)-alpha-D-Glucosyl](n-1)-alpha-D-glucopyranoside => alpha,alpha-Trehalose. 1-alpha-D-[(1->4)-alpha-D-Glucosyl](n-1)-alpha-D-glucopyranoside + H2O <=> alpha,alpha-Trehalose + Maltodextrin (R11256, EC 3.2.1.141). Catalysed by maltooligosyltrehalose trehalohydrolase: treZ (GCE86_06490).

## Further reactions
- D-Glucose 1-phosphate <=> D-Glucose 6-phosphate (R08639, EC 5.4.2.2). Catalysed by phosphoglucomutase: GCE86_04050.
- D-Glucose => D-Glucose 6-phosphate. ATP + D-Glucose <=> ADP + D-Glucose 6-phosphate (R00299, EC 2.7.1.2). Catalysed by glucokinase: GCE86_00825, GCE86_10265, GCE86_10350, GCE86_17030, GCE86_23545, GCE86_31405, GCE86_31460, GCE86_31555.
- D-Glucose 6-phosphate <=> D-Fructose 6-phosphate (R00771, EC 5.3.1.9). Catalysed by glucose-6-phosphate isomerase: GCE86_13910, GCE86_15970.
- UDP-glucose + D-Glucose 6-phosphate => alpha,alpha'-Trehalose 6-phosphate. UDP-glucose + alpha-D-Glucose 6-phosphate <=> UDP + alpha,alpha'-Trehalose 6-phosphate (R02737, EC 2.4.1.15). Catalysed by trehalose 6-phosphate synthase: GCE86_17010, GCE86_19515.
- alpha,alpha'-Trehalose 6-phosphate => alpha,alpha-Trehalose. alpha,alpha'-Trehalose 6-phosphate + H2O <=> alpha,alpha-Trehalose + Orthophosphate (R02778, EC 3.1.3.12). Catalysed by trehalose 6-phosphate phosphatase: otsB (GCE86_29765).
- D-Glucose 1-phosphate + ADP-glucose => alpha-Maltose 1-phosphate. ADP-glucose + D-Glucose 1-phosphate <=> ADP + alpha-Maltose 1-phosphate (R11530, EC 2.4.1.342). Catalysed by alpha-maltose-1-phosphate synthase: glgA (GCE86_04040).
- alpha-Maltose 1-phosphate => Amylose. alpha-Maltose 1-phosphate + Amylose(n) <=> Orthophosphate + Amylose(n+2) (R09994, EC 2.4.99.16). Catalysed by starch synthase (maltosyl-transferring): GCE86_04035.
- Cellulose => Cellobiose. Cellulose + H2O <=> Cellulose + Cellobiose (R02886, EC 3.2.1.91). Catalysed by cellulose 1,4-beta-cellobiosidase: GCE86_20060.
- Cellobiose => D-Glucose. Cellobiose + H2O <=> 2 D-Glucose (R00306, EC 3.2.1.21). Catalysed by beta-glucosidase: GCE86_12645, GCE86_12725; beta-glucosidase: GCE86_02545, GCE86_10605, GCE86_15185, GCE86_17980.
- Cellulose => Cellodextrin. Cellulose + H2O <=> Cellulose + Cellodextrin (R11307, EC 3.2.1.4). Catalysed by endoglucanase: GCE86_01920, GCE86_02590, GCE86_04360, GCE86_09175, GCE86_10015, GCE86_12585.
- Cellodextrin => Cellobiose + D-Glucose. Cellodextrin + (n-2) H2O <=> (n-2) D-Glucose + Cellobiose (R02887, EC 3.2.1.21). Catalysed by beta-glucosidase: GCE86_12645, GCE86_12725; beta-glucosidase: GCE86_02545, GCE86_10605, GCE86_15185, GCE86_17980.
- Cellodextrin <=> Cellobiose (R11308, EC 3.2.1.4, 3.2.1.91). Catalysed by endoglucanase: GCE86_01920, GCE86_02590, GCE86_04360, GCE86_09175, GCE86_10015, GCE86_12585; cellulose 1,4-beta-cellobiosidase: GCE86_20060.
- Starch <=> Dextrin + Maltose (R02112, EC 3.2.1.1). Catalysed by alpha-amylase: GCE86_18240; maltose alpha-D-glucosyltransferase / alpha-amylase: GCE86_20515.
- Maltose => D-Glucose. Maltose + H2O <=> 2 D-Glucose (R00028, EC 3.2.1.20). Catalysed by alpha-glucosidase: GCE86_07320, GCE86_19960, GCE86_29310, GCE86_29335.
- Maltose <=> alpha,alpha-Trehalose (R01557, EC 5.4.99.16). Catalysed by maltose alpha-D-glucosyltransferase / alpha-amylase: GCE86_20515.
- Maltodextrin => Maltose. Maltodextrin + H2O <=> Maltose (R11262, EC 3.2.1.1). Catalysed by alpha-amylase: GCE86_18240; maltose alpha-D-glucosyltransferase / alpha-amylase: GCE86_20515.
- Sucrose => D-Glucose + D-Fructose. Sucrose + H2O <=> D-Fructose + D-Glucose (R00801, EC 3.2.1.20). Catalysed by alpha-glucosidase: GCE86_07320, GCE86_19960, GCE86_29310, GCE86_29335.
- D-Fructose => D-Fructose 6-phosphate. ATP + D-Fructose <=> ADP + D-Fructose 6-phosphate (R00760, EC 2.7.1.4). Catalysed by fructokinase: GCE86_15610.
- beta-D-Glucoside => D-Glucose. beta-D-Glucoside + H2O <=> D-Glucose + ROH (R03527, EC 3.2.1.21). Catalysed by beta-glucosidase: GCE86_12645, GCE86_12725; beta-glucosidase: GCE86_02545, GCE86_10605, GCE86_15185, GCE86_17980.

## Modules complete in this genome
- Glycogen biosynthesis, glucose-1P => glycogen/starch (M00854)
